Lipoprotein biosynthesis (signal peptide cleavage) in Saccharothrix saharensis

Class: Protein modification. Proteins placed by automatic annotation (unreviewed entries).

Other members. Genes: lspA (FHX81_6012, A0A543JL62)
